Organism: Streptococcus pneumoniae Taiwan19F-14
Source: SPNE487213Cyc 17.0 (computationally predicted pathway/genome database)

Reaction steps:
1. H+ + tRNAgly + glycine + ATP => glycyl-tRNAgly + diphosphate + AMP (EC 6.1.1.14)
   enzyme: glycyl-tRNA synthetase subunit beta, encoded by glyS (SPT_0801); located in cytoplasm
   enzyme: glycyl-tRNA synthetase subunit alpha, encoded by glyQ (SPT_0800); located in cytoplasm
2. H+ + tRNAhis + L-histidine + ATP => L-histidyl-tRNAhis + diphosphate + AMP (EC 6.1.1.21)
   enzyme: histidyl-tRNA synthetase, encoded by hisS (SPT_2132); located in cytoplasm
3. H+ + L-lysine + tRNAlys + ATP => L-lysyl-tRNAlys + diphosphate + AMP (EC 6.1.1.6)
   enzyme: lysyl-tRNA synthetase, encoded by lysS (SPT_0729); located in cytoplasm
4. H+ + tRNAmet + L-methionine + ATP => L-methionyl-tRNAmet + diphosphate + AMP (EC 6.1.1.10)
   enzyme: methionyl-tRNA synthetase, encoded by metG (SPT_1412); located in cytoplasm
5. H+ + tRNAphe + L-phenylalanine + ATP => L-phenylalanyl-tRNAphe + diphosphate + AMP (EC 6.1.1.20)
   enzyme: phenylalanyl-tRNA synthetase subunit beta, encoded by pheT (SPT_0611); located in cytoplasm
   enzyme: phenylalanyl-tRNA synthetase subunit alpha, encoded by pheS (SPT_0609); located in cytoplasm
6. H+ + tRNApro + L-proline + ATP => L-prolyl-tRNApro + diphosphate + AMP (EC 6.1.1.15)
   enzyme: prolyl-tRNA synthetase, encoded by proS (SPT_0311); located in cytoplasm
7. H+ + tRNAser + L-serine + ATP => L-seryl-tRNAser + diphosphate + AMP (EC 6.1.1.11)
   enzyme: seryl-tRNA synthetase, encoded by serS (SPT_0448); located in cytoplasm
8. H+ + tRNAthr + L-threonine + ATP => L-threonyl-tRNAthr + diphosphate + AMP (EC 6.1.1.3)
   enzyme: threonyl-tRNA synthetase, encoded by thrS (SPT_1570); located in cytoplasm
9. H+ + L-tryptophan + tRNAtrp + ATP => AMP + diphosphate + L-tryptophanyl-tRNAtrp (EC 6.1.1.2)
   enzyme: tryptophanyl-tRNA synthetase II, encoded by trpS (SPT_2247); located in cytoplasm
10. H+ + tRNAtyr + L-tyrosine + ATP => L-tyrosyl-tRNAtyr + diphosphate + AMP (EC 6.1.1.1)
   enzyme: tyrosyl-tRNA synthetase, encoded by tyrS (SPT_2109); located in cytoplasm
11. H+ + tRNAasp + L-aspartate + ATP => L-aspartyl-tRNAasp + diphosphate + AMP (EC 6.1.1.12)
   enzyme: aspartyl-tRNA synthetase, encoded by aspS (SPT_2122); located in cytoplasm
12. H+ + tRNAasn + L-asparagine + ATP => L-asparaginyl-tRNAasn + diphosphate + AMP (EC 6.1.1.22)
   enzyme: asparaginyl-tRNA synthetase, encoded by asnC (SPT_1480); located in cytoplasm
13. H+ + tRNAala + L-alanine + ATP => L-alanyl-tRNAala + diphosphate + AMP (EC 6.1.1.7)
   enzyme: alanyl-tRNA synthetase, encoded by alaS (SPT_0891); located in cytoplasm
14. H+ + tRNAval + L-valine + ATP => L-valyl-tRNAval + diphosphate + AMP (EC 6.1.1.9)
   enzyme: valyl-tRNA synthetase, encoded by valS (SPT_0599); located in cytoplasm
15. H+ + tRNAleu + L-leucine + ATP => L-leucyl-tRNAleu + diphosphate + AMP (EC 6.1.1.4)
   enzyme: leucyl-tRNA synthetase, encoded by leuS (SPT_0302); located in cytoplasm
16. H+ + tRNAile + L-isoleucine + ATP => L-isoleucyl-tRNAile + diphosphate + AMP (EC 6.1.1.5)
   enzyme: isoleucyl-tRNA synthetase, encoded by ileS (SPT_1598); located in cytoplasm
17. tRNAGlu + L-glutamate + ATP + H+ => L-glutamyl-tRNAGlu + diphosphate + AMP (EC 6.1.1.17)
   enzyme: glutamyl-tRNA synthetase, encoded by gltX (SPT_2080); located in cytoplasm
18. H+ + tRNAgln + L-glutamine + ATP => L-glutaminyl-tRNAgln + diphosphate + AMP (EC 6.1.1.18)
   no enzyme is linked to this step in the database
19. H+ + tRNAcys + L-cysteine + ATP => L-cysteinyl-tRNAcys + diphosphate + AMP (EC 6.1.1.16)
   enzyme: cysteinyl-tRNA synthetase, encoded by cysS (SPT_0620); located in cytoplasm
20. H+ + tRNAarg + L-arginine + ATP => L-arginyl-tRNAarg + diphosphate + AMP (EC 6.1.1.19)
   enzyme: arginyl-tRNA synthetase, encoded by argS (SPT_2089); located in cytoplasm

Genes (41): glyS, glyQ, hisS, lysS, metG, pheT, pheS, proS, serS, thrS, trpS, tyrS, aspS, asnC, alaS, valS, leuS, ileS, gltX, cysS, argS, tRNA-Gly, tRNA-His, tRNA-Lys, tRNA-Met, tRNA-Phe, tRNA-Pro, tRNA-Ser, tRNA-Thr, tRNA-Trp, tRNA-Tyr, tRNA-Asp, tRNA-Asn, tRNA-Ala, tRNA-Val, tRNA-Leu, tRNA-Ile, tRNA-Glu, tRNA-Gln, tRNA-Cys, tRNA-Arg

The pathway described above is: tRNA charging

Identifier: TRNA-CHARGING-PWY
Pathway class: Metabolic Clusters; Aminoacyl-tRNA Charging
Evidence: computational
